Organism: Thermobacillus composti KWC4, genome GCF_000227705.2 (Bacilli); 12 of 46 orthologous groups of one pathway present.

- Cas3, CRISPR-Cas type I system-associated endonuclease/helicase Cas3 (COG1203): THECO_RS15210 (WP_015255923.1, 796 aa), THECO_RS15725 (WP_015256022.1, 762 aa)
- Csm3, CRISPR-Cas system type III CSM-effector complex subunit Csm3, RAMP superfamily Cas7 group (COG1337): THECO_RS15135 (WP_041853941.1, 713 aa), THECO_RS15145 (WP_015255912.1, 415 aa), THECO_RS15150 (WP_015255913.1, 734 aa)
- Cas2, CRISPR/Cas system-associated endoribonuclease Cas2 (COG1343): THECO_RS15195 (WP_015255920.1, 87 aa)
- Cas10, CRISPR/Cas system-associated protein Cas10, large subunit of type III CRISPR-Cas systems, contains HD superfamily nuclease domain (COG1353): THECO_RS15155 (WP_015255914.1, 550 aa)
- Cas4, CRISPR/Cas system-associated exonuclease Cas4, RecB family (COG1468): THECO_RS15205 (WP_015255922.1, 172 aa)
- Cas1, CRISPR-Cas system-associated integrase Cas1 (COG1518): THECO_RS15200 (WP_015255921.1, 330 aa)
- Cas6, CRISPR/Cas system endoribonuclease Cas6, RAMP superfamily (COG1583): THECO_RS15230 (WP_232427810.1, 246 aa)
- Cas5, CRISPR/Cas system-associated protein Cas5, RAMP superfamily (COG1688): THECO_RS15215 (WP_015255924.1, 229 aa), THECO_RS15730 (WP_015256023.1, 214 aa)
- Csa3, CRISPR-associated protein Csa3, CARF domain (COG3415): THECO_RS00310 (WP_015253089.1, 430 aa), THECO_RS03310 (WP_232427733.1, 432 aa), THECO_RS11720 (WP_015255259.1, 119 aa), THECO_RS14590 (WP_015255806.1, 425 aa), THECO_RS15235 (WP_232427695.1, 432 aa), THECO_RS15240 (WP_015255928.1, 425 aa), THECO_RS15720 (WP_015256021.1, 249 aa), THECO_RS21060 (WP_232427760.1, 422 aa), THECO_RS22295 (WP_232427679.1, 222 aa), THECO_RS22425 (WP_232427708.1, 213 aa)
- Cas7, CRISPR-Cas system type I effector complex subunit Cas7,  RAMP superfamily (COG3649): THECO_RS15220 (WP_015255925.1, 320 aa), THECO_RS15740 (WP_015256025.1, 292 aa)
- Cas8c, CRISPR-Cas system type I-C effector complex large subunit Cas8c (COG5941): THECO_RS15735 (WP_015256024.1, 597 aa)
- Csx10gr5, CRISPR-Cas system type II-D effector complex subunit Csx10, RAMP superfamily Cas5 group (COG5950): THECO_RS15150 (WP_015255913.1, 734 aa)
Not found in this genome: Csm5 (COG1332), Cmr4 (COG1336), Cmr1 (COG1367), Csm2 (COG1421), Csx1 (COG1517), Csm4 (COG1567), Cmr6 (COG1604), Cmr3 (COG1769), Cas7 (COG1857), Cas3 (COG2254), Cmr5 (COG3337), Cas9 (COG3513), Csm6 (COG4006), Cas4 (COG4343), Cas6a (COG5551), Cas10d (COG5930), Cas12a (COG5931), Cas3f (COG5932), Cas5f (COG5933), Cas6e (COG5934), Cas6f (COG5935), Cas7f (COG5936), Cas8a4 (COG5937), Cas8b1 (COG5938), Cas8b2 (COG5939), Cas8b3 (COG5940), Cas8e (COG5942), Cas8f (COG5943), Cas8g1 (COG5944), Csb1gr7 (COG5945), Csb5gr5 (COG5946), Csc1gr5 (COG5947), Csc2gr7 (COG5948), Cse2gr11 (COG5949)

Pathway or system: CRISPR-Cas system.
